Pathway: Fatty acid biosynthesis - Oceanobacillus iheyensis
KEGG pathway oih00061
Organism: Oceanobacillus iheyensis (Prokaryotes > Bacteria > Bacilli > Oceanobacillus)
Projected from a reference pathway through KEGG orthologs, so not all of it need apply to this organism.
Class: Metabolism > Lipid metabolism

## Fatty acid biosynthesis, elongation (module M00083, complete in this genome)
Step 1: Acetyl-[acyl-carrier protein] + Malonyl-[acyl-carrier protein] => Acetoacetyl-[acp]. Acetyl-[acyl-carrier protein] + Malonyl-[acyl-carrier protein] <=> Acetoacetyl-[acp] + CO2 + Acyl-carrier protein (R04355, EC 2.3.1.179). Catalysed by 3-oxoacyl-[acyl-carrier-protein] synthase II: OB1205.
Step 2: Acetoacetyl-[acp] <=> (3R)-3-Hydroxybutanoyl-[acyl-carrier protein]. (3R)-3-Hydroxybutanoyl-[acyl-carrier protein] + NADP+ <=> Acetoacetyl-[acp] + NADPH + H+ (R04533, EC 1.1.1.100). Catalysed by 3-oxoacyl-[acyl-carrier protein] reductase: OB0671, OB2792, OB3475, fabG (OB1524), OB1618.
Step 3: (3R)-3-Hydroxybutanoyl-[acyl-carrier protein] <=> But-2-enoyl-[acyl-carrier protein]. (3R)-3-Hydroxybutanoyl-[acyl-carrier protein] <=> But-2-enoyl-[acyl-carrier protein] + H2O (R04428, EC 4.2.1.59). Catalysed by 3-hydroxyacyl-[acyl-carrier-protein] dehydratase: OB2946.
Step 4: But-2-enoyl-[acyl-carrier protein] <=> Butyryl-[acp]. Butyryl-[acp] + NAD+ <=> But-2-enoyl-[acyl-carrier protein] + NADH + H+ (R04429, EC 1.3.1.9). Catalysed by enoyl-[acyl-carrier protein] reductase I: OB0223. Alternatively: Butyryl-[acp] + NADP+ <=> But-2-enoyl-[acyl-carrier protein] + NADPH + H+ (R04430, EC 1.3.1.10). Catalysed by enoyl-[acyl-carrier protein] reductase I: OB0223.
Step 5: Butyryl-[acp] + Malonyl-[acyl-carrier protein] => 3-Oxohexanoyl-[acp]. Butyryl-[acp] + Malonyl-[acyl-carrier protein] <=> 3-Oxohexanoyl-[acp] + CO2 + Acyl-carrier protein (R04952, EC 2.3.1.179). Catalysed by 3-oxoacyl-[acyl-carrier-protein] synthase II: OB1205.
Step 6: 3-Oxohexanoyl-[acp] <=> (3R)-3-Hydroxyhexanoyl-[acyl-carrier protein]. (3R)-3-Hydroxyhexanoyl-[acyl-carrier protein] + NADP+ <=> 3-Oxohexanoyl-[acp] + NADPH + H+ (R04953, EC 1.1.1.100). Catalysed by 3-oxoacyl-[acyl-carrier protein] reductase: OB0671, OB2792, OB3475, fabG, OB1618.
Step 7: (3R)-3-Hydroxyhexanoyl-[acyl-carrier protein] <=> trans-Hex-2-enoyl-[acp]. (3R)-3-Hydroxyhexanoyl-[acyl-carrier protein] <=> trans-Hex-2-enoyl-[acp] + H2O (R04954, EC 4.2.1.59). Catalysed by 3-hydroxyacyl-[acyl-carrier-protein] dehydratase: OB2946.
Step 8: trans-Hex-2-enoyl-[acp] <=> Hexanoyl-[acp]. Hexanoyl-[acp] + NAD+ <=> trans-Hex-2-enoyl-[acp] + NADH + H+ (R04955, EC 1.3.1.9). Catalysed by enoyl-[acyl-carrier protein] reductase I: OB0223. Alternatively: Hexanoyl-[acp] + NADP+ <=> trans-Hex-2-enoyl-[acp] + NADPH + H+ (R04956, EC 1.3.1.10). Catalysed by enoyl-[acyl-carrier protein] reductase I: OB0223.
Step 9: Hexanoyl-[acp] + Malonyl-[acyl-carrier protein] => 3-Oxooctanoyl-[acp]. Hexanoyl-[acp] + Malonyl-[acyl-carrier protein] <=> 3-Oxooctanoyl-[acp] + CO2 + Acyl-carrier protein (R04957, EC 2.3.1.179). Catalysed by 3-oxoacyl-[acyl-carrier-protein] synthase II: OB1205.
Step 10: 3-Oxooctanoyl-[acp] <=> (3R)-3-Hydroxyoctanoyl-[acyl-carrier protein]. (3R)-3-Hydroxyoctanoyl-[acyl-carrier protein] + NADP+ <=> 3-Oxooctanoyl-[acp] + NADPH + H+ (R04536, EC 1.1.1.100). Catalysed by 3-oxoacyl-[acyl-carrier protein] reductase: OB0671, OB2792, OB3475, fabG, OB1618.
Step 11: (3R)-3-Hydroxyoctanoyl-[acyl-carrier protein] <=> trans-Oct-2-enoyl-[acp]. (3R)-3-Hydroxyoctanoyl-[acyl-carrier protein] <=> trans-Oct-2-enoyl-[acp] + H2O (R04537, EC 4.2.1.59). Catalysed by 3-hydroxyacyl-[acyl-carrier-protein] dehydratase: OB2946.
Step 12: trans-Oct-2-enoyl-[acp] <=> Octanoyl-[acp]. Octanoyl-[acp] + NAD+ <=> trans-Oct-2-enoyl-[acp] + NADH + H+ (R04958, EC 1.3.1.9). Catalysed by enoyl-[acyl-carrier protein] reductase I: OB0223. Alternatively: Octanoyl-[acp] + NADP+ <=> trans-Oct-2-enoyl-[acp] + NADPH + H+ (R04959, EC 1.3.1.10). Catalysed by enoyl-[acyl-carrier protein] reductase I: OB0223.
Step 13: Octanoyl-[acp] + Malonyl-[acyl-carrier protein] => 3-Oxodecanoyl-[acp]. Octanoyl-[acp] + Malonyl-[acyl-carrier protein] <=> 3-Oxodecanoyl-[acp] + CO2 + Acyl-carrier protein (R04960, EC 2.3.1.179). Catalysed by 3-oxoacyl-[acyl-carrier-protein] synthase II: OB1205.
Step 14: 3-Oxodecanoyl-[acp] <=> (3R)-3-Hydroxydecanoyl-[acyl-carrier protein]. (3R)-3-Hydroxydecanoyl-[acyl-carrier protein] + NADP+ <=> 3-Oxodecanoyl-[acp] + NADPH (R04534, EC 1.1.1.100). Catalysed by 3-oxoacyl-[acyl-carrier protein] reductase: OB0671, OB2792, OB3475, fabG, OB1618.
Step 15: (3R)-3-Hydroxydecanoyl-[acyl-carrier protein] <=> trans-Dec-2-enoyl-[acp]. (3R)-3-Hydroxydecanoyl-[acyl-carrier protein] <=> trans-Dec-2-enoyl-[acp] + H2O (R04535, EC 4.2.1.59). Catalysed by 3-hydroxyacyl-[acyl-carrier-protein] dehydratase: OB2946.
Step 16: trans-Dec-2-enoyl-[acp] <=> Decanoyl-[acp]. Decanoyl-[acp] + NAD+ <=> trans-Dec-2-enoyl-[acp] + NADH + H+ (R04961, EC 1.3.1.9). Catalysed by enoyl-[acyl-carrier protein] reductase I: OB0223. Alternatively: Decanoyl-[acp] + NADP+ <=> trans-Dec-2-enoyl-[acp] + NADPH + H+ (R04962, EC 1.3.1.10). Catalysed by enoyl-[acyl-carrier protein] reductase I: OB0223.
Step 17: Decanoyl-[acp] + Malonyl-[acyl-carrier protein] => 3-Oxododecanoyl-[acp]. Decanoyl-[acp] + Malonyl-[acyl-carrier protein] <=> 3-Oxododecanoyl-[acp] + CO2 + Acyl-carrier protein (R04963, EC 2.3.1.179). Catalysed by 3-oxoacyl-[acyl-carrier-protein] synthase II: OB1205.
Step 18: 3-Oxododecanoyl-[acp] <=> (3R)-3-Hydroxydodecanoyl-[acyl-carrier protein]. (3R)-3-Hydroxydodecanoyl-[acyl-carrier protein] + NADP+ <=> 3-Oxododecanoyl-[acp] + NADPH + H+ (R04964, EC 1.1.1.100). Catalysed by 3-oxoacyl-[acyl-carrier protein] reductase: OB0671, OB2792, OB3475, fabG, OB1618.
Step 19: (3R)-3-Hydroxydodecanoyl-[acyl-carrier protein] <=> trans-Dodec-2-enoyl-[acp]. (3R)-3-Hydroxydodecanoyl-[acyl-carrier protein] <=> trans-Dodec-2-enoyl-[acp] + H2O (R04965, EC 4.2.1.59). Catalysed by 3-hydroxyacyl-[acyl-carrier-protein] dehydratase: OB2946.
Step 20: trans-Dodec-2-enoyl-[acp] <=> Dodecanoyl-[acyl-carrier protein]. Dodecanoyl-[acyl-carrier protein] + NAD+ <=> trans-Dodec-2-enoyl-[acp] + NADH + H+ (R04724, EC 1.3.1.9). Catalysed by enoyl-[acyl-carrier protein] reductase I: OB0223. Alternatively: Dodecanoyl-[acyl-carrier protein] + NADP+ <=> trans-Dodec-2-enoyl-[acp] + NADPH + H+ (R04725, EC 1.3.1.10). Catalysed by enoyl-[acyl-carrier protein] reductase I: OB0223.
Step 21: Dodecanoyl-[acyl-carrier protein] + Malonyl-[acyl-carrier protein] => 3-Oxotetradecanoyl-[acp]. Dodecanoyl-[acyl-carrier protein] + Malonyl-[acyl-carrier protein] <=> 3-Oxotetradecanoyl-[acp] + CO2 + Acyl-carrier protein (R04726, EC 2.3.1.179). Catalysed by 3-oxoacyl-[acyl-carrier-protein] synthase II: OB1205.
Step 22: 3-Oxotetradecanoyl-[acp] <=> (3R)-3-Hydroxytetradecanoyl-[acyl-carrier protein]. (3R)-3-Hydroxytetradecanoyl-[acyl-carrier protein] + NADP+ <=> 3-Oxotetradecanoyl-[acp] + NADPH + H+ (R04566, EC 1.1.1.100). Catalysed by 3-oxoacyl-[acyl-carrier protein] reductase: OB0671, OB2792, OB3475, fabG, OB1618.
Step 23: (3R)-3-Hydroxytetradecanoyl-[acyl-carrier protein] <=> trans-Tetradec-2-enoyl-[acp]. (3R)-3-Hydroxytetradecanoyl-[acyl-carrier protein] <=> trans-Tetradec-2-enoyl-[acp] + H2O (R04568, EC 4.2.1.59). Catalysed by 3-hydroxyacyl-[acyl-carrier-protein] dehydratase: OB2946.
Step 24: trans-Tetradec-2-enoyl-[acp] <=> Tetradecanoyl-[acp]. Tetradecanoyl-[acp] + NAD+ <=> trans-Tetradec-2-enoyl-[acp] + NADH + H+ (R04966, EC 1.3.1.9). Catalysed by enoyl-[acyl-carrier protein] reductase I: OB0223. Alternatively: Tetradecanoyl-[acp] + NADP+ <=> trans-Tetradec-2-enoyl-[acp] + NADPH + H+ (R04967, EC 1.3.1.10). Catalysed by enoyl-[acyl-carrier protein] reductase I: OB0223.
Step 25: Tetradecanoyl-[acp] + Malonyl-[acyl-carrier protein] => 3-Oxohexadecanoyl-[acp]. Tetradecanoyl-[acp] + Malonyl-[acyl-carrier protein] <=> 3-Oxohexadecanoyl-[acp] + CO2 + Acyl-carrier protein (R04968, EC 2.3.1.179). Catalysed by 3-oxoacyl-[acyl-carrier-protein] synthase II: OB1205.
Step 26: 3-Oxohexadecanoyl-[acp] <=> (3R)-3-Hydroxypalmitoyl-[acyl-carrier protein]. (3R)-3-Hydroxypalmitoyl-[acyl-carrier protein] + NADP+ <=> 3-Oxohexadecanoyl-[acp] + NADPH + H+ (R04543, EC 1.1.1.100). Catalysed by 3-oxoacyl-[acyl-carrier protein] reductase: OB0671, OB2792, OB3475, fabG, OB1618.
Step 27: (3R)-3-Hydroxypalmitoyl-[acyl-carrier protein] <=> trans-Hexadec-2-enoyl-[acp]. (3R)-3-Hydroxypalmitoyl-[acyl-carrier protein] <=> trans-Hexadec-2-enoyl-[acp] + H2O (R04544, EC 4.2.1.59). Catalysed by 3-hydroxyacyl-[acyl-carrier-protein] dehydratase: OB2946.
Step 28: trans-Hexadec-2-enoyl-[acp] <=> Hexadecanoyl-[acp]. Hexadecanoyl-[acp] + NAD+ <=> trans-Hexadec-2-enoyl-[acp] + NADH + H+ (R04969, EC 1.3.1.9). Catalysed by enoyl-[acyl-carrier protein] reductase I: OB0223. Alternatively: Hexadecanoyl-[acp] + NADP+ <=> trans-Hexadec-2-enoyl-[acp] + NADPH + H+ (R04970, EC 1.3.1.10). Catalysed by enoyl-[acyl-carrier protein] reductase I: OB0223.

## Fatty acid biosynthesis, initiation (module M00082, complete in this genome)
Step 1: Acetyl-CoA <=> Malonyl-CoA. ATP + Acetyl-CoA + HCO3- <=> ADP + Orthophosphate + Malonyl-CoA (R00742, EC 6.4.1.2). Catalysed by acetyl-CoA carboxylase, biotin carboxylase subunit: accC (OB1885), OB1696; acetyl-CoA carboxylase carboxyl transferase subunit alpha: accA (OB2173); acetyl-CoA carboxylase carboxyl transferase subunit beta: OB2174; acetyl-CoA carboxylase biotin carboxyl carrier protein: accB (OB1886), OB1697.
Step 2: Malonyl-CoA => Malonyl-[acyl-carrier protein]. Malonyl-CoA + Acyl-carrier protein <=> CoA + Malonyl-[acyl-carrier protein] (R01626, EC 2.3.1.39). Catalysed by [acyl-carrier-protein] S-malonyltransferase: fabD (OB1523).
Step 3: From the substrate of step 1: Acetyl-CoA => Acetyl-[acyl-carrier protein]. Reaction R01624. No gene is listed for this step.
Step 4: Acetyl-[acyl-carrier protein] + Malonyl-[acyl-carrier protein] => Acetoacetyl-[acp]. Reaction R04355 (OB1205), as in step 1 of module M00083.
Alternative to steps 3-4: Acetyl-CoA + Malonyl-[acyl-carrier protein] => Acetoacetyl-[acp]. Acetyl-CoA + Malonyl-[acyl-carrier protein] <=> Acetoacetyl-[acp] + CoA + CO2 (R10707, EC 2.3.1.180). Catalysed by 3-oxoacyl-[acyl-carrier-protein] synthase III: OB1204.

## Further reactions
Hexadecanoic acid => Palmitoyl-CoA. ATP + Hexadecanoic acid + CoA <=> AMP + Palmitoyl-CoA + Diphosphate (R01280, EC 6.2.1.3). Catalysed by long-chain-fatty-acid---CoA ligase: OB2122, OB0669, OB1176.
Acyl-[acyl-carrier protein] + Malonyl-[acyl-carrier protein] => 3-Oxoacyl-[acyl-carrier protein]. Acyl-[acyl-carrier protein] + Malonyl-[acyl-carrier protein] <=> 3-Oxoacyl-[acyl-carrier protein] + CO2 + Acyl-carrier protein (R02768, EC 2.3.1.179). Catalysed by 3-oxoacyl-[acyl-carrier-protein] synthase II: OB1205.
3-Oxoacyl-[acyl-carrier protein] <=> (3R)-3-Hydroxyacyl-[acyl-carrier protein]. (3R)-3-Hydroxyacyl-[acyl-carrier protein] + NADP+ <=> 3-Oxoacyl-[acyl-carrier protein] + NADPH + H+ (R02767, EC 1.1.1.100). Catalysed by 3-oxoacyl-[acyl-carrier protein] reductase: OB0671, OB2792, OB3475, fabG, OB1618.
(3R)-3-Hydroxyacyl-[acyl-carrier protein] <=> trans-2,3-Dehydroacyl-[acyl-carrier protein]. (3R)-3-Hydroxyacyl-[acyl-carrier protein] <=> trans-2,3-Dehydroacyl-[acyl-carrier protein] + H2O (R10208, EC 4.2.1.59). Catalysed by 3-hydroxyacyl-[acyl-carrier-protein] dehydratase: OB2946.
trans-2,3-Dehydroacyl-[acyl-carrier protein] <=> Acyl-[acyl-carrier protein]. Acyl-[acyl-carrier protein] + NAD+ <=> trans-2,3-Dehydroacyl-[acyl-carrier protein] + NADH + H+ (R01403, EC 1.3.1.9). Catalysed by enoyl-[acyl-carrier protein] reductase I: OB0223.
trans-2,3-Dehydroacyl-[acyl-carrier protein] <=> Acyl-[acyl-carrier protein]. Acyl-[acyl-carrier protein] + NADP+ <=> trans-2,3-Dehydroacyl-[acyl-carrier protein] + NADPH + H+ (R01404, EC 1.3.1.10). Catalysed by enoyl-[acyl-carrier protein] reductase I: OB0223.
Hexadecanoyl-[acp] + Malonyl-[acyl-carrier protein] => 3-Oxostearoyl-[acp]. Hexadecanoyl-[acp] + Malonyl-[acyl-carrier protein] <=> 3-Oxostearoyl-[acp] + Acyl-carrier protein + CO2 (R07762, EC 2.3.1.179). Catalysed by 3-oxoacyl-[acyl-carrier-protein] synthase II: OB1205.
3-Oxostearoyl-[acp] <=> (3R)-3-Hydroxyoctadecanoyl-[acyl-carrier protein]. 3-Oxostearoyl-[acp] + NADPH + H+ <=> (3R)-3-Hydroxyoctadecanoyl-[acyl-carrier protein] + NADP+ (R07763, EC 1.1.1.100). Catalysed by 3-oxoacyl-[acyl-carrier protein] reductase: OB0671, OB2792, OB3475, fabG, OB1618.
(3R)-3-Hydroxyoctadecanoyl-[acyl-carrier protein] <=> (2E)-Octadecenoyl-[acp]. (3R)-3-Hydroxyoctadecanoyl-[acyl-carrier protein] <=> (2E)-Octadecenoyl-[acp] + H2O (R07764, EC 2.3.1.-, 4.2.1.-). Catalysed by 3-hydroxyacyl-[acyl-carrier-protein] dehydratase: OB2946.
(2E)-Octadecenoyl-[acp] <=> Octadecanoyl-[acyl-carrier protein]. (2E)-Octadecenoyl-[acp] + NADH + H+ <=> Octadecanoyl-[acyl-carrier protein] + NAD+ (R07765, EC 1.3.1.9). Catalysed by enoyl-[acyl-carrier protein] reductase I: OB0223.
Long-chain fatty acid => Long-chain acyl-CoA. ATP + Long-chain fatty acid + CoA <=> AMP + Diphosphate + Long-chain acyl-CoA (R00390, EC 6.2.1.3). Catalysed by long-chain-fatty-acid---CoA ligase: OB2122, OB0669, OB1176.

## Other genes on the map
OB1525: acyl carrier proteins [K02078]

## Modules complete in this genome
beta-Oxidation, acyl-CoA synthesis (M00086)
Fatty acid biosynthesis, initiation (M00082)
Fatty acid biosynthesis, elongation (M00083)
